Organism: Avicennia marina
Source: MapMan bin assignment (PLAZA 5.0)

Genes assigned to this bin (14):
MSTRG.24022, MSTRG.805, MSTRG.11678, MSTRG.18937, MSTRG.13491, MSTRG.22570, MSTRG.13393, MSTRG.20475, MSTRG.2368, MSTRG.4776, MSTRG.5491, MSTRG.5087, MSTRG.2276, MSTRG.25929

MapMan bin: Lipid metabolism > lipid trafficking > endoplasmic reticulum-plastid lipid transfer > phospholipid transverse translocation > ALA-ALIS flippase complex > P4-type ATPase component ALA
Identifier: 5.8.2.1.1.1
Parent bin: Lipid metabolism > lipid trafficking > endoplasmic reticulum-plastid lipid transfer > phospholipid transverse translocation > ALA-ALIS flippase complex
